A KEGG organism pathway
Organism: Streptomyces violaceoruber (Prokaryotes > Bacteria > Actinomycetota > Streptomyces)
The steps and any description are KEGG's general ones. This genome's genes are matched to them by orthology.

## Genes
- B1H20_04505: protein translocase subunit SecD [K03072]
- B1H20_30560: protein translocase subunit SecDF [K12257]
- B1H20_04500: protein translocase subunit SecF [K03074]
- B1H20_21545: preprotein translocase subunit SecE [K03073]
- B1H20_06570: preprotein translocase subunit SecG [K03075]
- B1H20_21830: preprotein translocase subunit SecY [K03076]
- B1H20_04510: preprotein translocase subunit YajC [K03210]
- B1H20_11360: hypothetical protein [K03217]
- B1H20_17180: membrane protein insertase YidC [K03217]
- B1H20_12125: preprotein translocase subunit SecA [K03070; EC 7.4.2.8]
- B1H20_26565: signal recognition particle-docking protein FtsY [K03110]
- B1H20_26595: signal recognition particle protein [K03106; EC 3.6.5.4]
- B1H20_02290: Sec-independent protein translocase TatA [K03116]
- B1H20_05110: Sec-independent protein translocase TatA [K03116]
- B1H20_33545: twin-arginine translocase TatA/TatE family subunit [K03116]
- B1H20_24115: Sec-independent protein translocase TatB [K03117]
- B1H20_05105: twin-arginine translocase subunit TatC [K03118]

Name of this pathway: Bacterial secretion system - Streptomyces violaceoruber
KEGG pathway svu03070
Class: Environmental Information Processing > Membrane transport
